Amino Acid Metabolism in Sphingopyxis flava R11H
Subsystem of EMBL GEMs Sphingopyxis flava R11H, a genome-scale metabolic model of Sphingopyxis flava R11H. It holds 4 reactions and 5 genes.
The model file names no subsystems; reactions are grouped by the subsystem or pathway that their identifiers have in BiGG, VMH, KEGG or MetaCyc, so a group may be only a fragment of its pathway.

1. L-alanine dehydrogenase, EC 1.4.1.1
   L-Alanine + H2O + NAD+ -> H+ + NADH + Ammonium + Pyruvate  (cytosol)
   Genes: WP_079638568.1

2. Carboxyspermidine dehydrogenase, EC 1.5.1.43
   L-Aspartate 4-semialdehyde + H+ + NADPH + Putrescine -> H2O + NADP+ + Carboxyspermidine  (cytosol)
   Genes: WP_079638389.1

3. Carboxynorspermidine decarboxylase, EC 4.1.1.96
   H+ + Carboxyspermidine -> CO2 + Spermidine  (cytosol)
   Genes: WP_079638391.1

4. Ornithine transacetylase, EC 2.3.1.35
   N2-Acetyl-L-ornithine + L-Glutamate <-> N-Acetyl-L-glutamate + Ornithine  (cytosol)
   Genes: WP_079638298.1 or WP_079639671.1

Genes: WP_079638568.1, WP_079638391.1, WP_079638389.1, WP_079638298.1, WP_079639671.1